A KEGG organism pathway
Organism: Citrobacter telavivensis (Prokaryotes > Bacteria > Enterobacteria > Citrobacter)
Projected from a reference pathway through KEGG orthologs, so not all of it need apply to this organism.

## Reactions
- 3-[(3aS,4S,5R,7aS)-5-Hydroxy-7a-methyl-1-oxooctahydro-1H-inden-4-yl]-3-oxopropanoyl-CoA => Acetyl-CoA + (3aS,4S,5R,7aS)-5-Hydroxy-7a-methyl-1-oxooctahydro-1H-indene-4-carboxyl-CoA. 3-[(3aS,4S,5R,7aS)-5-Hydroxy-7a-methyl-1-oxooctahydro-1H-inden-4-yl]-3-oxopropanoyl-CoA + CoA <=> (3aS,4S,5R,7aS)-5-Hydroxy-7a-methyl-1-oxooctahydro-1H-indene-4-carboxyl-CoA + Acetyl-CoA (R13479, EC 2.3.1.16). Catalysed by acetyl-CoA acyltransferase: fadA (GBC03_05050), fadI (GBC03_12645).
- 9-Carboxy-6-methyl-3,7-dioxononanoyl-CoA => Acetyl-CoA + 7-Carboxy-4-methyl-5-oxoheptanoyl-CoA. 9-Carboxy-6-methyl-3,7-dioxononanoyl-CoA + CoA <=> 7-Carboxy-4-methyl-5-oxoheptanoyl-CoA + Acetyl-CoA (R13483, EC 2.3.1.16). Catalysed by acetyl-CoA acyltransferase: fadA, fadI.
- 3,24-Dioxocholest-4-en-26-oyl-CoA => Propanoyl-CoA + 3-Oxochol-4-en-24-oyl-CoA. 3,24-Dioxocholest-4-en-26-oyl-CoA + CoA <=> 3-Oxochol-4-en-24-oyl-CoA + Propanoyl-CoA (R13467, EC 2.3.1.16). Catalysed by acetyl-CoA acyltransferase: fadA, fadI.
- 3,22-Dioxochol-4-en-24-oyl-CoA => Acetyl-CoA + 3-Oxopregnene-20-carboxyl-CoA. 3,22-Dioxochol-4-en-24-oyl-CoA + CoA <=> 3-Oxopregnene-20-carboxyl-CoA + Acetyl-CoA (R13471, EC 2.3.1.16). Catalysed by acetyl-CoA acyltransferase: fadA, fadI.

This pathway is Steroid degradation - Citrobacter telavivensis.
KEGG pathway ctel00984
Class: Metabolism > Xenobiotics biodegradation and metabolism
